# Drug metabolism - other enzymes - Tigriopus californicus (tidepool copepod)
KEGG pathway tcf00983
Organism: Tigriopus californicus (tidepool copepod) (Eukaryotes > Animals > other Arthropods > Crustaceans)
Derived from the reference map by orthology, which does not show that the pathway is active here.
Class: Metabolism > Xenobiotics biodegradation and metabolism

[Reactions]
5'-Deoxy-5-fluorocytidine => Doxifluridine (JP19/INN). 5'-Deoxy-5-fluorocytidine + H2O <=> 5'-Deoxy-5-fluorouridine + Ammonia (R08221, EC 3.5.4.5). Catalysed by cytidine deaminase: 131877655.
Doxifluridine (JP19/INN) => Fluorouracil (JP19/USP/INN). 5'-Deoxy-5-fluorouridine + Orthophosphate <=> 5-FU + 5-Deoxyribose-1-phosphate (R08222, EC 2.4.2.4). Catalysed by thymidine phosphorylase: 131887041.
Fluorouracil (JP19/USP/INN) => 5,6-Dihydro-5-fluorouracil. 5-FU + NADPH + H+ <=> 5,6-Dihydro-5-fluorouracil + NADP+ (R08226, EC 1.3.1.2). Catalysed by dihydropyrimidine dehydrogenase (NADP+): su(r) (131890072).
5,6-Dihydro-5-fluorouracil => alpha-Fluoro-beta-ureidopropionic acid. 5,6-Dihydro-5-fluorouracil + H2O <=> alpha-Fluoro-beta-ureidopropionic acid (R08227, EC 3.5.2.2). Catalysed by dihydropyrimidinase: 131881359, 131881360.
alpha-Fluoro-beta-ureidopropionic acid => alpha-Fluoro-beta-alanine. alpha-Fluoro-beta-ureidopropionic acid + H2O <=> alpha-Fluoro-beta-alanine + CO2 + Ammonia (R08228, EC 3.5.1.6). Catalysed by beta-ureidopropionase: 131876807.
Fluorouracil (JP19/USP/INN) <=> 5-Fluorouridine. 5-FU + alpha-D-Ribose 1-phosphate <=> 5-Fluorouridine + Orthophosphate (R08229, EC 2.4.2.3). Catalysed by uridine phosphorylase: 131881909.
5-Fluorouridine => 5-Fluorouridine monophosphate. 5-Fluorouridine + ATP <=> 5-Fluorouridine monophosphate + ADP (R08232, EC 2.7.1.48). Catalysed by uridine kinase: 131886300, Uck (131888727).
5-Fluorouridine monophosphate => 5-Fluorouridine diphosphate. ATP + 5-Fluorouridine monophosphate <=> ADP + 5-Fluorouridine diphosphate (R11891, EC 2.7.4.14). Catalysed by UMP-CMP kinase: Dak1 (131878972).
5-Fluorouridine diphosphate => 5-Fluorodeoxyuridine diphosphate. 5-Fluorodeoxyuridine diphosphate + Thioredoxin disulfide + H2O <=> 5-Fluorouridine diphosphate + Thioredoxin (R11893, EC 1.17.4.1). Catalysed by ribonucleoside-diphosphate reductase subunit M1: RnrL (131893135); ribonucleoside-diphosphate reductase subunit M2: RnrS (131880718).
5-Fluorodeoxyuridine diphosphate => 5-Fluorodeoxyuridine triphosphate. ATP + 5-Fluorodeoxyuridine diphosphate <=> ADP + 5-Fluorodeoxyuridine triphosphate (R11895, EC 2.7.4.6). Catalysed by nucleoside-diphosphate kinase: 131890644, awd (131878550), 131878956.
5-Fluorodeoxyuridine triphosphate => 5-Fluorodeoxyuridine monophosphate. 5-Fluorodeoxyuridine triphosphate + H2O <=> 5-Fluorodeoxyuridine monophosphate + Diphosphate (R11896, EC 3.6.1.23). Catalysed by dUTP diphosphatase: 131892582, 131883354, 131889514.
5-Fluorodeoxyuridine monophosphate => 5-Fluorodeoxyuridine diphosphate. ATP + 5-Fluorodeoxyuridine monophosphate <=> ADP + 5-Fluorodeoxyuridine diphosphate (R11892, EC 2.7.4.14). Catalysed by UMP-CMP kinase: Dak1.
5-Fluorouridine diphosphate => 5-Fluorouridine triphosphate. ATP + 5-Fluorouridine diphosphate <=> ADP + 5-Fluorouridine triphosphate (R11894, EC 2.7.4.6). Catalysed by nucleoside-diphosphate kinase: 131890644, awd, 131878956.
Fluorouracil (JP19/USP/INN) <=> Floxuridine (USP/INN). 5-FU + 2-Deoxy-D-ribose 1-phosphate <=> 5-Fluorodeoxyuridine + Orthophosphate (R08230, EC 2.4.2.4). Catalysed by thymidine phosphorylase: 131887041.
Floxuridine (USP/INN) => 5-Fluorodeoxyuridine monophosphate. 5-Fluorodeoxyuridine + ATP <=> 5-Fluorodeoxyuridine monophosphate + ADP (R08233, EC 2.7.1.21). Catalysed by thymidine kinase: 131885018.
Fluorouracil (JP19/USP/INN) => 5-Fluorouridine monophosphate. 5-FU + 5-Phospho-alpha-D-ribose 1-diphosphate <=> 5-Fluorouridine monophosphate + Diphosphate (R08231, EC 2.4.2.10). Catalysed by uridine monophosphate synthetase: r-l (131884669).
Mercaptopurine (INN) => 6-Thiourate. 6-Mercaptopurine + 2 H2O + 2 Oxygen <=> 6-Thiourate + 2 Hydrogen peroxide (R08235, EC 1.17.3.2). Catalysed by xanthine dehydrogenase/oxidase: 131881123, 131881124, 131881125, 131883888, ry (131884106).
Mercaptopurine (INN) => 6-Methylmercaptopurine. 6-Mercaptopurine + S-Adenosyl-L-methionine <=> 6-Methylmercaptopurine + S-Adenosyl-L-homocysteine (R08236, EC 2.1.1.67). Catalysed by thiopurine S-methyltransferase: 131887381, 131879398.
6-Methylmercaptopurine => 6-Methylthiopurine 5'-monophosphate ribonucleotide. 6-Methylmercaptopurine + 5-Phospho-alpha-D-ribose 1-diphosphate <=> 6-Methylthiopurine 5'-monophosphate ribonucleotide + Diphosphate (R08238, EC 2.4.2.8). Catalysed by hypoxanthine phosphoribosyltransferase: 131892175, 131883477.
Mercaptopurine (INN) => 6-Thioinosine-5'-monophosphate. 6-Mercaptopurine + 5-Phospho-alpha-D-ribose 1-diphosphate <=> 6-Thioinosine-5'-monophosphate + Diphosphate (R08237, EC 2.4.2.8). Catalysed by hypoxanthine phosphoribosyltransferase: 131892175, 131883477.
6-Thioinosine-5'-monophosphate => 6-Methylthiopurine 5'-monophosphate ribonucleotide. 6-Thioinosine-5'-monophosphate + S-Adenosyl-L-methionine <=> 6-Methylthiopurine 5'-monophosphate ribonucleotide + S-Adenosyl-L-homocysteine (R08239, EC 2.1.1.67). Catalysed by thiopurine S-methyltransferase: 131887381, 131879398.
6-Thioinosine-5'-monophosphate => 6-Thioxanthine 5'-monophosphate. 6-Thioinosine-5'-monophosphate + NAD+ + H2O <=> 6-Thioxanthine 5'-monophosphate + NADH + H+ (R08240, EC 1.1.1.205). Catalysed by IMP dehydrogenase: ras (131891493).
6-Thioxanthine 5'-monophosphate => 6-Thioguanosine monophosphate. 6-Thioxanthine 5'-monophosphate + ATP + L-Glutamine + H2O <=> 6-Thioguanosine monophosphate + AMP + Diphosphate + L-Glutamate (R08244, EC 6.3.5.2). Catalysed by GMP synthase (glutamine-hydrolysing): bur (131882655).
6-Thioguanosine monophosphate => 6-Methylthioguanosine monophosphate. 6-Thioguanosine monophosphate + S-Adenosyl-L-methionine <=> 6-Methylthioguanosine monophosphate + S-Adenosyl-L-homocysteine (R08246, EC 2.1.1.67). Catalysed by thiopurine S-methyltransferase: 131887381, 131879398.
6-Mercaptopurine ribonucleoside triphosphate => 6-Thioinosine-5'-monophosphate. 6-Mercaptopurine ribonucleoside triphosphate + H2O <=> 6-Thioinosine-5'-monophosphate + Diphosphate (R08243, EC 3.6.1.66). Catalysed by XTP/dITP diphosphohydrolase: 131880538.
Tioguanine (INN) => 6-Thioguanosine monophosphate. Thioguanine + 5-Phospho-alpha-D-ribose 1-diphosphate <=> 6-Thioguanosine monophosphate + Diphosphate (R08245, EC 2.4.2.8). Catalysed by hypoxanthine phosphoribosyltransferase: 131892175, 131883477.
Hepatotoxins => R-S-Glutathione. Hepatotoxins + Glutathione <=> R-S-Glutathione (R11905, EC 2.5.1.18). Catalysed by glutathione S-transferase: 131892072, 131893541, 131881981, 131883154, 131883634, 131884216, 131884581, 131886166, 131878165, 131878693, 131887800, 131887802, 131878864, 131879401, 131879403, 131880274, 131880356.
SN-38 => SN38 glucuronide. SN-38 + UDP-glucuronate <=> SN38 glucuronide + UDP (R08259, EC 2.4.1.17). Catalysed by glucuronosyltransferase: 131891651, 131891653, 131890720, 131890885, 131885600, 131887960.
SN38 glucuronide => SN-38. SN38 glucuronide + H2O <=> SN-38 + D-Glucuronate (R08260, EC 3.2.1.31). Catalysed by beta-glucuronidase: 131881722, 131881723, 131886037.
Isoniazid (JP19/USP/INN) => Isonicotinoyl radical. Isoniazid + Hydrogen peroxide <=> Isonicotinoyl radical + Diimine + 2 H2O (R11906, EC 1.11.2.2). Catalysed by myeloperoxidase: 131892322, 131893385, 131881259, 131881559, 131877769.

[Compounds on the reference map, across all species]
NAD+; NADP+; R-S-Glutathione; 6-Mercaptopurine; 5-Fluorodeoxyuridine monophosphate; 6-Thioinosine-5'-monophosphate; Hydrazine; Fluoroacetate; Azathioprine; Isoniazid; Isonicotinic acid; Acetylhydrazine; N-Acetylisoniazid; Thioguanine; 5-FU; SN-38; SN38 glucuronide; 5-Fluorodeoxyuridine; Capecitabine; Tegafur; 5'-Deoxy-5-fluorouridine; Carmofur; APC; NPC; 6-Thiourate; 6-Methylmercaptopurine; 6-Methylthiopurine 5'-monophosphate ribonucleotide; 6-Mercaptopurine ribonucleoside 5'-diphosphate; 6-Mercaptopurine ribonucleoside triphosphate; 6-Thioxanthine 5'-monophosphate; 6-Thioguanosine monophosphate; 6-Methylthioguanosine monophosphate; 1-Methyl-4-nitroimidazole; N,N'-Diacetylhydrazine; Isonicotinylglycine; Isoniazid pyruvate; Isoniazid alpha-ketoglutaric acid; 5,6-Dihydro-5-fluorouracil; alpha-Fluoro-beta-ureidopropionic acid; alpha-Fluoro-beta-alanine; 5-Fluorouridine; 5-Fluorouridine monophosphate; 5'-Deoxy-5-fluorocytidine; Irinotecan; 5-Fluorouridine diphosphate; 5-Fluorouridine triphosphate; 5-Fluorodeoxyuridine diphosphate; 5-Fluorodeoxyuridine triphosphate; Isonicotinoyl radical; Hepatotoxins; Isonicotinoyl-NAD adduct; Isonicotinoyl-NADP adduct
